Organism: Nocardioides albus. Proteins placed by automatic annotation (unreviewed entries).

Sub-pathway: 1,4-dihydroxy-2-naphthoate from chorismate
Step 2 of 7: 2-succinyl-5-enolpyruvyl-6-hydroxy-3-cyclohexene-1-carboxylic-acid synthase (EC 2.2.1.9). Genes: menD (FHS12_001224, A0A7W5A260)
  isochorismate + 2-oxoglutarate + H(+) = 5-enolpyruvoyl-6-hydroxy-2-succinyl-cyclohex-3-ene-1-carboxylate + CO2 [RHEA:25593]
Step 4 of 7: o-succinylbenzoate synthase (EC 4.2.1.113). Genes: menC (FHS12_001223, A0A7W5A2J5)
  (1R,6R)-6-hydroxy-2-succinyl-cyclohexa-2,4-diene-1-carboxylate = 2-succinylbenzoate + H2O [RHEA:10196]
Step 6 of 7: 1,4-dihydroxy-2-naphthoyl-CoA synthase (EC 4.1.3.36). Genes: menB (FHS12_003471, A0A7W5A6P8)
  2-succinylbenzoyl-CoA + H(+) = 1,4-dihydroxy-2-naphthoyl-CoA + H2O [RHEA:26562]

Not placed at a step:
Other members. Genes: FHS12_002024 (A0A7W5F8F5)

Pathway: 1,4-dihydroxy-2-naphthoate biosynthesis (quinol/quinone metabolism) in Nocardioides albus.
